Organism: Levilactobacillus suantsaii. Proteins placed by automatic annotation (unreviewed entries).

Member: N-acetylglucosaminyldiphosphoundecaprenol N-acetyl-beta-D-mannosaminyltransferase (EC 2.4.1.187). Genes: DXH47_10550 (A0A4Q0VI51)
  UDP-N-acetyl-alpha-D-mannosamine + N-acetyl-alpha-D-glucosaminyl-di-trans,octa-cis-undecaprenyl diphosphate = N-acetyl-beta-D-mannosaminyl-(1->4)-N-acetyl-alpha-D-glucosaminyl di-trans,octa-cis-undecaprenyl diphosphate + UDP + H(+) [RHEA:16053]

Pathway: teichoic acid biosynthesis (cell wall biogenesis) in Levilactobacillus suantsaii.
